Pyridoxal 5'-phosphate salvage in Phenylobacterium soli

Class: Cofactor metabolism. Proteins placed by automatic annotation (unreviewed entries).

Sub-pathway: pyridoxal 5'-phosphate from pyridoxine 5'-phosphate
Step 1 of 1: pyridoxal 5'-phosphate synthase (EC 1.4.3.5). Genes: pdxH (DJ017_07830, A0A328AI50)
  pyridoxine 5'-phosphate + O2 = pyridoxal 5'-phosphate + H2O2 [RHEA:15149]
  pyridoxamine 5'-phosphate + O2 + H2O = pyridoxal 5'-phosphate + H2O2 + NH4(+) [RHEA:15817]
